One subsystem of EMBL GEMs Desulfuribacillus stibiiarsenatis MLFW 2, a genome-scale metabolic model of Desulfuribacillus stibiiarsenatis MLFW 2: 4 reactions and 3 genes.
The model file names no subsystems; reactions are grouped by the subsystem or pathway that their identifiers have in BiGG, VMH, KEGG or MetaCyc, so a group may be only a fragment of its pathway.

- L-alanine-L-glutamate + H2O -> L-Alanine + L-Glutamate in the cytosol. L-alanyl-gamma-L-glutamate peptidase (EC 3.4.13.18), encoded by WP_069701771.1.
- H2O + Two disacharide linked murein units, pentapeptide crosslinked tetrapeptide (A2pm->D-ala) (middle of chain) -> Two linked disacharide pentapeptide and tetrapeptide murein units (uncrosslinked, middle of chain) in the periplasm. Murein D,D-endopeptidase (murein5px4p) (periplasm), no gene assigned.
- Two linked disacharide tetrapeptide murein units (uncrosslinked, middle of chain) -> 2 N-Acetyl-D-glucosamine(anhydrous)N-Acetylmuramyl-tetrapeptide in the periplasm. Murein lytic transglycosylase (murein4p4p) (periplasm), encoded by WP_069703162.1 or WP_083248457.1.
- N-Acetyl-D-glucosamine(anhydrous)N-Acetylmuramyl-tetrapeptide + H2O -> L-alanine-D-glutamate-meso-2,6-diaminoheptanedioate-D-alanine + N-Acetyl-D-glucosamine(anhydrous)N-Acetylmuramic acid in the periplasm. N-Acetyl-D-glucosamine(anhydrous)N-Acetylmuramyl-tetrapeptide amidase (periplasm), no gene assigned.

Genes: WP_069701771.1, WP_069703162.1, WP_083248457.1

Subsystem: Murein Recycling